UMP biosynthesis via salvage pathway in Wuchereria bancrofti

Class: Pyrimidine metabolism. Proteins placed by automatic annotation (unreviewed entries).

Sub-pathway: UMP from uridine
Step 1 of 1: uridine/cytidine kinase (EC 2.7.1.48). Genes: WBA_LOCUS5956 (A0A3P7DRE9), WBA_LOCUS6422 (A0A3P7E0Z0)
  cytidine + ATP = CMP + ADP + H(+) [RHEA:24674]
  uridine + ATP = UMP + ADP + H(+) [RHEA:16825]
